Central Metabolism in Thiocystis violascens DSM 198
Subsystem of EMBL GEMs Thiocystis violascens DSM 198, a genome-scale metabolic model of Thiocystis violascens DSM 198. It holds 3 reactions and 5 genes.
The model file names no subsystems; reactions are grouped by the subsystem or pathway that their identifiers have in BiGG, VMH, KEGG or MetaCyc, so a group may be only a fragment of its pathway.

- CoA + Pyruvate + Ferredoxin (oxidized form 4:2) -> Acetyl-CoA + CO2 + H+ + Ferredoxin (reduced form 4:2) in the cytosol. Pyruvate synthase, encoded by WP_014780046.1.
- ATP + Phosphate + Pyruvate -> AMP + H+ + Phosphoenolpyruvate + Diphosphate in the cytosol. Pyruvate,phosphate dikinase. (EC 2.7.9.1), encoded by WP_014779348.1.
- CO2 + H2O + D-Ribulose 1,5-bisphosphate -> 2 3-Phospho-D-glycerate + 2 H+ in the cytosol. Ribulose-bisphosphate carboxylase (EC 4.1.1.39), encoded by WP_014778407.1 or (WP_014778025.1 and WP_014778026.1).